Purine biosynthesis in Flintibacter KGMB00164

Genome GCF_008727735.1 (Clostridia); 15 of 20 orthologous groups present.

- PurF, Glutamine phosphoribosylpyrophosphate amidotransferase (COG0034; EC 2.4.2.14): F3I61_RS05205 (WP_243142139.1, 479 aa), F3I61_RS09580 (WP_008981889.1, 474 aa)
- PurD, Phosphoribosylamine-glycine ligase (COG0151; EC 6.3.4.13): F3I61_RS09610 (WP_151076133.1, 418 aa)
- PurN, Folate-dependent phosphoribosylglycinamide formyltransferase (COG0299; EC 2.1.2.2): F3I61_RS09590 (WP_151076129.1, 209 aa)
- PurL1, Phosphoribosylformylglycinamidine (FGAM) synthase, synthetase domain (COG0046; EC 6.3.5.3): F3I61_RS02905 (WP_151075412.1, 1228 aa)
- PurL2, Phosphoribosylformylglycinamidine (FGAM) synthase, glutamine amidotransferase domain (COG0047; EC 6.3.5.3): F3I61_RS02905 (WP_151075412.1, 1228 aa)
- PurM, Phosphoribosylaminoimidazole (AIR) synthetase (COG0150; EC 6.3.3.1): F3I61_RS09585 (WP_151076128.1, 347 aa)
- PurE, Phosphoribosylcarboxyaminoimidazole (NCAIR) mutase (COG0041; EC 5.4.99.18): F3I61_RS09570 (WP_008981891.1, 164 aa)
- PurC, Phosphoribosylaminoimidazole-succinocarboxamide (SAICAR) synthase (COG0152; EC 6.3.2.6): F3I61_RS09575 (WP_110440281.1, 236 aa)
- PurB, Adenylosuccinate lyase (COG0015; EC 4.3.2.2): F3I61_RS06890 (WP_151075793.1, 478 aa)
- PurH, Phosphoribosylaminoimidazolecarboxamide formyltransferase (AICAR transformylase) (COG0138; EC 2.1.2.3): F3I61_RS09605 (WP_151076132.1, 390 aa)
- PurO, Archaeal IMP cyclohydrolase (COG3363; EC 3.5.4.10): F3I61_RS09595 (WP_151076130.1, 235 aa)
- PurA, Adenylosuccinate synthase (COG0104; EC 6.3.4.4): F3I61_RS09130 (WP_110440330.1, 430 aa)
- GuaB, IMP dehydrogenase/GMP reductase (COG0516; EC 1.1.1.205): F3I61_RS09670 (WP_008981858.1, 491 aa)
- GuaA1, GMP synthase, glutamine amidotransferase domain (COG0518; EC 6.3.5.2): F3I61_RS04390 (WP_008980168.1, 429 aa), F3I61_RS09945 (WP_151076162.1, 513 aa)
- GuaA2, GMP synthase, PP-ATPase domain/subunit (COG0519; EC 6.3.5.2): F3I61_RS04390 (WP_008980168.1, 429 aa), F3I61_RS09945 (WP_151076162.1, 513 aa)
Not found in this genome: PurT (COG0027), PurU (COG0788), PurS (COG1828), PurK (COG0026), PurP (COG1759)
